7,8-dihydroneopterin triphosphate biosynthesis in Cloacibacterium normanense

Class: Cofactor biosynthesis. Proteins placed by automatic annotation (unreviewed entries).

Sub-pathway: 7,8-dihydroneopterin triphosphate from GTP
Step 1 of 1: GTP cyclohydrolase I (EC 3.5.4.16). Genes: folE (BHF72_0883, A0A1E5UB93)
  GTP + H2O = 7,8-dihydroneopterin 3'-triphosphate + formate + H(+) [RHEA:17473]
